Pyruvate fermentation in Neobacillus piezotolerans

Class: Fermentation. Proteins placed by automatic annotation (unreviewed entries).

Sub-pathway: formate from pyruvate
Step 1 of 1: formate C-acetyltransferase (EC 2.3.1.54). Genes: DRW41_13300 (A0A3D8GPT7)
  formate + acetyl-CoA = pyruvate + CoA [RHEA:11844]
